# Bacterial chemotaxis - Peribacillus psychrosaccharolyticus
KEGG pathway ppsr02030
Organism: Peribacillus psychrosaccharolyticus (Prokaryotes > Bacteria > Bacilli > Peribacillus)
The steps and any description are KEGG's general ones. This genome's genes are matched to them by orthology.
Class: Cellular Processes > Cell motility

Interactions and regulation (reference wiring, genes placed by orthology)
Key: -> activation, -| inhibition, => induced expression, =| repressed expression, --- binding, -+- dissociation, ..> indirect effect, -/- lost interaction, ... state change.
I6J18_06500 [cheA]/I6J18_08025 [cheA]/I6J18_13075 [cheA] -> I6J18_05750 [cheY]/I6J18_06550 [cheY]; I6J18_06505 [cheB]; I6J18_07615 [cheV] (phosphorylation)
I6J18_06505 [cheB] -> I6J18_00730 [mcp] group (I6J18_00730 [mcp], I6J18_00905 [mcp], I6J18_01955 [mcp], I6J18_10310 [mcp], I6J18_15570 [mcp], I6J18_16695 [mcp], I6J18_17300 [mcp], I6J18_17580 [mcp], I6J18_18130 [mcp]) (demethylation, inhibition)
I6J18_00730 [mcp] group -> the complex of I6J18_06495 [cheW]/I6J18_21080 [cheW] + I6J18_06500 [cheA]/I6J18_08025 [cheA]/I6J18_13075 [cheA]
I6J18_05750 [cheY]/I6J18_06550 [cheY] ..> the complex of fliY + fliM + fliG
I6J18_05750 [cheY]/I6J18_06550 [cheY] -+- I6J18_06490 [cheC]
I6J18_06490 [cheC] --- I6J18_06485 [cheD]
I6J18_06485 [cheD] -> I6J18_00730 [mcp] group
the complex of fliY + fliM + fliG ..> the complex of motA + motB
I6J18_13070 [cheR]/I6J18_21655 [cheR] -> I6J18_00730 [mcp] group (methylation, inhibition)
I6J18_21985 [cheX] -| I6J18_05750 [cheY]/I6J18_06550 [cheY] (dephosphorylation)
fliY -| I6J18_05750 [cheY]/I6J18_06550 [cheY] (dephosphorylation)
D-Ribose -> rbsB

Genes
I6J18_00730: methyl-accepting chemotaxis protein [K03406]
I6J18_00905: methyl-accepting chemotaxis protein [K03406]
I6J18_01955: methyl-accepting chemotaxis protein [K03406]
I6J18_10310: methyl-accepting chemotaxis protein [K03406]
I6J18_15570: methyl-accepting chemotaxis protein [K03406]
I6J18_16695: HAMP domain-containing protein [K03406]
I6J18_17300: methyl-accepting chemotaxis protein [K03406]
I6J18_17580: methyl-accepting chemotaxis protein [K03406]
I6J18_18130: methyl-accepting chemotaxis protein [K03406]
rbsB (I6J18_14880): ribose ABC transporter substrate-binding protein RbsB [K10439]
I6J18_06500: chemotaxis protein CheA [K03407; EC 2.7.13.3]
I6J18_08025: CHASE3 domain-containing protein [K03407; EC 2.7.13.3]
I6J18_13075: response regulator [K03407; EC 2.7.13.3]
I6J18_06495: chemotaxis protein CheW [K03408]
I6J18_21080: chemotaxis protein CheW [K03408]
I6J18_05750: response regulator [K03413]
I6J18_06550: response regulator [K03413]
I6J18_06490: chemotaxis protein CheC [K03410]
I6J18_21985: chemotaxis protein CheX [K03409]
I6J18_06505: chemotaxis response regulator protein-glutamate methylesterase [K03412; EC 3.1.1.61, 3.5.1.44]
I6J18_07615: chemotaxis protein CheV [K03415]
I6J18_06485: chemotaxis protein CheD [K03411; EC 3.5.1.44]
I6J18_13070: protein-glutamate O-methyltransferase CheR [K00575; EC 2.1.1.80]
I6J18_21655: protein-glutamate O-methyltransferase CheR [K00575; EC 2.1.1.80]
fliG (I6J18_06615): flagellar motor switch protein FliG [K02410]
fliM (I6J18_06560): flagellar motor switch protein FliM [K02416]
fliY (I6J18_06555): flagellar motor switch phosphatase FliY [K02417]
motA (I6J18_11375): flagellar motor stator protein MotA [K02556]
motB (I6J18_11370): flagellar motor protein MotB [K02557]
